Lipid IV(A) biosynthesis in Desulfurella amilsii

Class: Glycolipid biosynthesis. Proteins placed by automatic annotation (unreviewed entries).

Sub-pathway: lipid IV(A) from (3R)-3-hydroxytetradecanoyl-[acyl-carrier-protein] and UDP-N-acetyl-alpha-D-glucosamine
Step 1 of 6: acyl-[acyl-carrier-protein]--UDP-N-acetylglucosamine O-acyltransferase (EC 2.3.1.129). Genes: lpxA (DESAMIL20_1147, A0A1X4XVP8)
  a (3R)-hydroxyacyl-[ACP] + UDP-N-acetyl-alpha-D-glucosamine = a UDP-3-O-[(3R)-3-hydroxyacyl]-N-acetyl-alpha-D-glucosamine + holo-[ACP] [RHEA:67812]
Step 2 of 6: UDP-3-O-acyl-N-acetylglucosamine deacetylase (EC 3.5.1.108). Genes: lpxC (DESAMIL20_992, A0A1X4XV74)
  a UDP-3-O-[(3R)-3-hydroxyacyl]-N-acetyl-alpha-D-glucosamine + H2O = a UDP-3-O-[(3R)-3-hydroxyacyl]-alpha-D-glucosamine + acetate [RHEA:67816]
Step 6 of 6: tetraacyldisaccharide 4'-kinase (EC 2.7.1.130). Genes: lpxK (DESAMIL20_1144, A0A1X4XVN3)
  a lipid A disaccharide + ATP = a lipid IVA + ADP + H(+) [RHEA:67840]
